Cell division
Manihot esculenta, MapMan bin assignment (MapMan store resource 540)

Identifier: 13
Child terms with annotated genes: Cell division > DNA replication (109); Cell division > cell cycle organisation (223); Cell division > meiotic recombination (72); Cell division > cytokinesis (116); Cell division > plastid division (34); Cell division > mitochondrion/peroxisome binary fission (20); Cell division > peroxisome de novo formation (5); Cell division > asymmetric cell division (17); Cell division > endoreduplication (2)

Cell division > DNA replication (109):
LOC110600112 LOC110600718 LOC110601141 LOC110601738 LOC110601917 LOC110602642 LOC110602983 LOC110603125 LOC110604297 LOC110604459 LOC110604663 LOC110605432 LOC110605766 LOC110605829 LOC110605959 LOC110606556 LOC110606618 LOC110607440 LOC110607898 LOC110608495 LOC110610141 LOC110610409 LOC110610747 LOC110610963 LOC110611315
LOC110611408 LOC110611612 LOC110611720 LOC110611807 LOC110612169 LOC110612855 LOC110612901 LOC110613121 LOC110613173 LOC110613543 LOC110613626 LOC110613744 LOC110614731 LOC110614735 LOC110614984 LOC110615811 LOC110616193 LOC110616859 LOC110616974 LOC110617733 LOC110618728 LOC110618747 LOC110618788 LOC110618811 LOC110619141
LOC110620030 LOC110620143 LOC110620217 LOC110620319 LOC110620346 LOC110620348 LOC110620408 LOC110620671 LOC110620807 LOC110621069 LOC110621404 LOC110621628 LOC110622408 LOC110622411 LOC110622549 LOC110622557 LOC110622784 LOC110622793 LOC110622911 LOC110622918 LOC110622995 LOC110623532 LOC110623860 LOC110623970 LOC110624014
LOC110624145 LOC110624386 LOC110624645 LOC110624889 LOC110624934 LOC110625218 LOC110625295 LOC110625924 LOC110625982 LOC110626080 LOC110626091 LOC110626403 LOC110626451 LOC110626856 LOC110627082 LOC110627418 LOC110627836 LOC110627872 LOC110628104 LOC110628780 LOC110629147 LOC110629609 LOC110629992 LOC110630515 LOC110631067
manes.02g025700 manes.02g131200 manes.03g000400 manes.03g031100 manes.06g023600 manes.06g030400 manes.15g143000 manes.s026800 manes.s101400

Cell division > cell cycle organisation (223):
LOC110621375, LOC110605054, LOC110630749, LOC110610203, LOC110623730, LOC110609054, manes.18g107500, manes.s013200, LOC110616807, LOC110628764, LOC110608617, LOC110624765, LOC110605556, LOC110620397, LOC110620400, LOC110627361, LOC110606800, manes.04g121400, LOC110601974, LOC110630813, LOC110613349, LOC110617074, LOC110606322, manes.03g198500, LOC110625719,
LOC110603203, manes.17g118600, LOC110617072, LOC110621957, manes.04g013600, LOC122724681, manes.15g024800, LOC110601755, manes.02g130300, LOC110629656, LOC110599608, LOC110616520, LOC110622928, LOC110604029, LOC110611045, LOC110626083, manes.10g078600, LOC110629865, LOC110603207, LOC110602299, LOC110600832, LOC110603112, LOC110617871, LOC110606378, LOC110610851,
LOC110610095, LOC110609640, LOC110614996, manes.12g044500, LOC110621301, LOC110620990, LOC110614564, LOC110615111, LOC110628258, LOC110611738, LOC110601510, LOC110613881, LOC110625024, LOC110605808, LOC110628035, LOC110613365, LOC110617097, LOC110613038, LOC110600336, LOC110629950, LOC122721542, LOC110610907, LOC110605645, LOC110607526, LOC110601383,
LOC110601397, LOC110611714, LOC110621035, LOC110628877, LOC110610646, LOC110621438, LOC110615019, LOC110606152, LOC110629508, LOC110624852, LOC110617444, LOC110631031, LOC110623779, LOC110629674, LOC110610911, LOC110618395, LOC110629780, LOC110614042, manes.09g093800, LOC110626944, LOC110618742, LOC110612894, LOC110614259, LOC110624623, LOC110624502,
LOC110631063, LOC110630284, LOC110630061, LOC110628272, manes.s050700, LOC110627986, LOC110627369, LOC110601181, LOC110618795, LOC110619382, LOC110624538, LOC110615769, LOC110612392, manes.02g137800, LOC110616053, LOC110625280, manes.03g097800, LOC110622629, LOC110603835, LOC110600804, LOC110605575, LOC110610856, LOC110621162, LOC110610925, manes.11g044700,
LOC110629347, LOC110619144, LOC110615068, LOC110604043, LOC110618827, LOC110629422, manes.09g110100, LOC110606137, LOC110614614, LOC110607009, LOC110617698, manes.09g110000, LOC110619968, LOC110622703, LOC110620546, LOC110625342, LOC110625804, LOC110613061, LOC110609723, LOC110606409, LOC110627006, LOC110627942, LOC110631149, manes.07g093500, LOC110615001,
LOC110631413, LOC110612176, LOC110625548, LOC110622616, LOC110628199, LOC110614167, LOC110617785, LOC110619217, LOC110626086, LOC110611908, LOC110626249, LOC110599636, LOC110615874, LOC110622067, manes.10g053200, LOC110624130, LOC110615657, LOC110624603, LOC110605963, LOC110602517, LOC110628785, LOC110603899, manes.09g025100, manes.10g028900, manes.07g117700,
LOC110628976, LOC110622353, LOC110621261, LOC110602967, manes.s038900, LOC110606359, LOC110605252, LOC110620413, LOC110624133, LOC110602321, LOC110623951, LOC110611139, LOC110618135, LOC110606035, LOC110620861, LOC110610575, LOC110619984, LOC110608528, LOC110621860, LOC110620489, LOC110609514, LOC110606382, LOC110623207, LOC110606543, LOC110627312,
LOC110604793, LOC110629146, LOC110615021, LOC110626568, LOC110618533, LOC110600106, LOC110613210, LOC110627789, LOC110602841, LOC110629895, LOC110607452, LOC110628329, manes.07g099800, manes.03g062000, LOC110611737, LOC110622755, LOC110612048, manes.05g181500, LOC110610423, LOC110620592, LOC110623574, LOC110611789, manes.05g007500

Cell division > meiotic recombination (72):
LOC110599790 LOC110600079 LOC110600308 LOC110600447 LOC110600934 LOC110601244 LOC110601275 LOC110601447 LOC110601481 LOC110602489 LOC110603381 LOC110604459 LOC110605376 LOC110605839 LOC110606344 LOC110607133 LOC110608768 LOC110609044 LOC110609120 LOC110609425 LOC110610963 LOC110611122 LOC110611300 LOC110611753 LOC110611807
LOC110612162 LOC110612272 LOC110612339 LOC110612403 LOC110612999 LOC110613275 LOC110613409 LOC110615087 LOC110615127 LOC110615751 LOC110615873 LOC110616974 LOC110617028 LOC110617067 LOC110617447 LOC110617514 LOC110617710 LOC110618091 LOC110618919 LOC110619638 LOC110619970 LOC110622408 LOC110622456 LOC110623989 LOC110624476
LOC110624678 LOC110625218 LOC110625484 LOC110627871 LOC110628270 LOC110628663 LOC110629039 LOC110629185 LOC110629687 LOC110630071 LOC110630529 LOC110631245 LOC110631372 manes.01g004900 manes.01g256500 manes.02g199100 manes.05g194700 manes.06g023500 manes.06g023600 manes.07g004300 manes.09g075000 manes.17g034600

Cell division > cytokinesis (116):
LOC110599796, LOC110600251, LOC110600312, LOC110600441, LOC110600475, LOC110600729, LOC110600783, LOC110600880, LOC110601462, LOC110601864, LOC110602210, LOC110602224, LOC110602348, LOC110602396, LOC110602910, LOC110603113, LOC110603411, LOC110603531, LOC110603727, LOC110603786, LOC110604562, LOC110606734, LOC110608651, LOC110608747, LOC110609072,
LOC110609107, LOC110609364, LOC110609507, LOC110610114, LOC110610150, LOC110610588, LOC110610612, LOC110610793, LOC110610800, LOC110610959, LOC110611412, LOC110611712, LOC110611814, LOC110612181, LOC110612271, LOC110612287, LOC110612315, LOC110612726, LOC110613009, LOC110613078, LOC110613394, LOC110613700, LOC110613794, LOC110614578, LOC110614627,
LOC110614702, LOC110615008, LOC110615043, LOC110615232, LOC110615382, LOC110615444, LOC110615609, LOC110615806, LOC110615881, LOC110616134, LOC110616272, LOC110616674, LOC110616995, LOC110617443, LOC110617647, LOC110617685, LOC110618095, LOC110618206, LOC110618208, LOC110618758, LOC110619542, LOC110620031, LOC110620099, LOC110620119, LOC110620245,
LOC110620383, LOC110621088, LOC110622437, LOC110622496, LOC110622849, LOC110622853, LOC110623774, LOC110624467, LOC110624490, LOC110624595, LOC110624706, LOC110625019, LOC110625081, LOC110625100, LOC110625154, LOC110625286, LOC110625544, LOC110625736, LOC110626291, LOC110626827, LOC110626839, LOC110627260, LOC110627302, LOC110627938, LOC110629117,
LOC110629884, LOC110630260, LOC110630494, LOC110631242, LOC110631275, LOC110631364, manes.03g210500, manes.12g041400, manes.13g075000, manes.14g012000, manes.14g122300, manes.16g053800, manes.17g017500, manes.17g041000, manes.s027100, manes.s096200

Cell division > plastid division (34):
- LOC110600914 (plastid division protein PDV2)
- LOC110602100 (GTP-binding protein OBGC, chloroplastic)
- LOC110604997 (uncharacterized LOC110604997)
- LOC110605201 (protein ACCUMULATION AND REPLICATION OF CHLOROPLASTS 3)
- LOC110605350 (phospho-N-acetylmuramoyl-pentapeptide-transferase homolog)
- LOC110606125 (protein ACCUMULATION AND REPLICATION OF CHLOROPLASTS 6, chloroplastic)
- LOC110609092 (UDP-N-acetylmuramoyl-L-alanyl-D-glutamate--2,6-diaminopimelate ligase MurE homolog, chloroplastic)
- LOC110609449 (plastid division protein CDP1, chloroplastic)
- LOC110612052 (cell division protein FtsZ homolog 1, chloroplastic)
- LOC110614321 (cell division topological specificity factor homolog, chloroplastic)
- LOC110614429 (protein YELLOW LEAF 1, choloroplastic)
- LOC110614801 (cell division topological specificity factor homolog, chloroplastic)
- LOC110615901 (protein MULTIPLE CHLOROPLAST DIVISION SITE 1)
- LOC110616650 (plastid division protein PDV1)
- LOC110617774 (chromophore lyase CRL, chloroplastic)
- LOC110619511 (protein disulfide-isomerase SCO2)
- LOC110620076 (zinc finger SWIM domain-containing protein 8 homolog)
- LOC110621084 (cell division protein FtsZ homolog 2-2, chloroplastic)
- LOC110622123 (cell division protein FtsZ homolog 2-2, chloroplastic)
- LOC110623043 (uncharacterized LOC110623043)
- LOC110624046 (dynamin-like protein ARC5)
- LOC110624499 (UDP-N-acetylglucosamine--N-acetylmuramyl-(pentapeptide) pyrophosphoryl-undecaprenol N-acetylglucosamine transferase)
- LOC110626582 (probable membrane-associated 30 kDa protein, chloroplastic)
- LOC110628964 (ylmG homolog protein 1-2, chloroplastic)
- LOC110629393 (protein THYLAKOID FORMATION1, chloroplastic)
- LOC110630664 (motile sperm domain-containing protein 2)
- LOC110630796 (plastid division protein PDV1)
- LOC110631260 (putative septum site-determining protein minD homolog, chloroplastic)
- LOC110631401 (chromophore lyase CRL, chloroplastic)
- manes.01g249300
- manes.12g082100
- manes.17g098400
- manes.s045600
- manes.s086400

Cell division > mitochondrion/peroxisome binary fission (20):
- manes.09g052000
- LOC110600433 (peroxisomal and mitochondrial division factor 2)
- LOC110619514 (clustered mitochondria protein)
- LOC110611184 (FHA domain-containing protein At4g14490)
- LOC110625491 (mitochondrial fission protein ELM1)
- manes.04g001700
- LOC110614628 (peroxisomal membrane protein 11A)
- LOC110608719 (peroxisomal and mitochondrial division factor 2)
- LOC110619300 (mitochondrial fission 1 protein A)
- LOC110622166 (mitochondrial fission 1 protein A)
- LOC110614524 (mitochondrial Rho GTPase 2)
- LOC110616912 (peroxisomal membrane protein 11B)
- LOC110610916 (dynamin-related protein 3A)
- LOC110625381 (dynamin-related protein 3A)
- LOC110622832 (mitochondrial Rho GTPase 1)
- LOC110615828 (peroxisomal membrane protein 11C)
- LOC110620829 (mitochondrial Rho GTPase 1)
- LOC110619247 (dynamin-related protein 3A)
- manes.05g039800
- manes.09g052100

Cell division > peroxisome de novo formation (5):
LOC110604390, LOC110614373, LOC110616823, LOC110617748, LOC110618867

Cell division > asymmetric cell division (17):
- LOC110602830 (protein POLAR-like 1)
- LOC110605014 (protein BREVIS RADIX)
- LOC110615112 (serine/threonine-protein kinase D6PKL1)
- LOC110631055 (protein BREAKING OF ASYMMETRY IN THE STOMATAL LINEAGE)
- LOC110617900 (protein BREAKING OF ASYMMETRY IN THE STOMATAL LINEAGE)
- LOC110612104 (protein Brevis radix-like 4)
- LOC110625727 (serine/threonine-protein phosphatase BSL3)
- LOC110600341 (transcription factor SPEECHLESS)
- manes.05g197100
- LOC110603045 (protein Brevis radix-like 4)
- LOC110615608 (serine/threonine-protein phosphatase BSL1)
- manes.15g187000
- LOC110603090 (uncharacterized LOC110603090)
- LOC110627202 (protein Brevis radix-like 2)
- LOC110613218 (protein Brevis radix-like 2)
- LOC110618176 (transcription factor SPEECHLESS)
- LOC110613048 (serine/threonine-protein phosphatase BSL3)

Cell division > endoreduplication (2):
- LOC110600627 (DNA topoisomerase 6 subunit B)
- LOC110621864 (DNA topoisomerase 6 subunit A)
